MapMan bin: RNA biosynthesis > RNA polymerase II-dependent transcription > transcription co-activation > SAGA complex > HAT histone acetyltransferase module > component ADA3
Species: Chenopodium quinoa
Database: MapMan bin assignment (PLAZA 5.0)
Identifier: 15.3.4.3.1.3
Parent bin: RNA biosynthesis > RNA polymerase II-dependent transcription > transcription co-activation > SAGA complex > HAT histone acetyltransferase module

Genes assigned to this bin (4):
LOC110684251, LOC110689603, LOC110697476, LOC110706175
